Arginine and proline metabolism in unclassified Oscillibacter (metagenomic species pangenome msp_1251)
Subsystem of Gut microbiome atlas model msp_1251, a genome-scale metabolic model of unclassified Oscillibacter (metagenomic species pangenome msp_1251). It holds 21 reactions.
The model file names no subsystems; reactions are grouped by the subsystem or pathway that their identifiers have in BiGG, VMH, KEGG or MetaCyc, so a group may be only a fragment of its pathway.

1. L-Arginine iminohydrolase (rxn00395), EC 3.5.3.6
   H2O + L-Arginine => NH3 + Citrulline  (cytosol)

2. L-Arginine carboxy-lyase (rxn00405), EC 4.1.1.19
   L-Arginine + H+ => CO2 + Agmatine  (cytosol)

3. Agmatine iminohydrolase (rxn01029), EC 3.5.3.12
   H2O + Agmatine => NH3 + N-Carbamoylputrescine  (cytosol)

4. N-Carbamoylputrescine amidohydrolase (rxn00853), EC 3.5.1.53
   H2O + 2 H+ + N-Carbamoylputrescine => CO2 + NH3 + Putrescine  (cytosol)

5. Acetyl-CoA:alkane-alpha,omega-diamine N-acetyltransferase (rxn00855), EC 2.3.1.57
   Acetyl-CoA + Putrescine => CoA + H+ + N-Acetylputrescine  (cytosol)

6. putrescine:2-oxoglutarate aminotransferase (rxn00856), EC 2.6.1.29, 2.6.1.82
   2-Oxoglutarate + Putrescine <=> L-Glutamate + 4-Aminobutanal  (cytosol)

7. ATP:L-glutamate 5-phosphotransferase (rxn00179), EC 2.7.2.11
   ATP + L-Glutamate + H+ <=> ADP + L-Glutamyl 5-phosphate  (cytosol)

8. L-Glutamate-5-semialdehyde:NADP+ 5-oxidoreductase (phosphorylationg) (rxn02373), EC 1.2.1.41
   NADP + Phosphate + L-Glutamate5-semialdehyde <=> NADPH + L-Glutamyl 5-phosphate  (cytosol)

9. Acetyl-CoA:L-glutamate N-acetyltransferase (rxn00192), EC 2.3.1.1
   Acetyl-CoA + L-Glutamate => CoA + H+ + N-Acetyl-L-glutamate  (cytosol)

10. N2-Acetyl-L-ornithine:L-glutamate N-acetyltransferase (rxn01636), EC 2.3.1.35
   L-Glutamate + N-Acetylornithine <=> Ornithine + N-Acetyl-L-glutamate  (cytosol)

11. L-Ornithine ammonia-lyase(cyclizing) (rxn00471), EC 4.3.1.12
   Ornithine => NH3 + H+ + L-Proline  (cytosol)

12. Carbamoyl-phosphate:L-ornithine carbamoyltransferase (rxn01019), EC 2.1.3.3
   Ornithine + Carbamoylphosphate => Phosphate + 2 H+ + Citrulline  (cytosol)

13. ATP:N-acetyl-L-glutamate 5-phosphotransferase (rxn01917), EC 2.7.2.8
   ATP + H+ + N-Acetyl-L-glutamate <=> ADP + n-acetylglutamyl-phosphate  (cytosol)

14. N-Acetyl-L-glutamate-5-semialdehyde:NADP+ 5-oxidoreductase (rxn02465), EC 1.2.1.38
   NADP + Phosphate + 2-Acetamido-5-oxopentanoate <=> NADPH + n-acetylglutamyl-phosphate  (cytosol)

15. N2-Acetyl-L-ornithine:2-oxoglutarate aminotransferase (rxn01637), EC 2.6.1.11
   2-Oxoglutarate + N-Acetylornithine <=> L-Glutamate + 2-Acetamido-5-oxopentanoate  (cytosol)

16. 4-Aminobutyraldehyde:NAD+ oxidoreductase (rxn01459), EC 1.2.1.3
   H2O + NADP + 4-Aminobutanal => NADPH + 2 H+ + GABA  (cytosol)

17. 4-aminobutanal:NAD+ 1-oxidoreductase (rxn01851), EC 1.2.1.19, 1.2.1.3
   H2O + NAD + 4-Aminobutanal => NADH + 2 H+ + GABA  (cytosol)

18. N2-Acetyl-L-ornithine amidohydrolase (rxn00469), EC 3.5.1.14, 3.5.1.16
   H2O + N-Acetylornithine => Acetate + Ornithine  (cytosol)

19. 4-Guanidinobutanamide amidohydrolase (rxn02275), EC 3.5.1.4
   H2O + 4-Guanidinobutanamide => NH3 + 4-Guanidinobutanoate  (cytosol)

20. N4-Acetylaminobutanal:NAD+ oxidoreductase (rxn03423), EC 1.2.1.3
   H2O + NAD + N4-Acetylaminobutanal => NADH + 2 H+ + 4-Acetamidobutanoate  (cytosol)

21. carbamoyl-phosphate:N2-acetyl-L-ornithine carbamoyltransferase (rxn05012), EC 2.1.3.9
   Carbamoylphosphate + N-Acetylornithine => Phosphate + 2 H+ + N-Acetyl-L-citrulline  (cytosol)